Lipoate biosynthesis in Limnobaculum parvum HYN0051

Genome GCF_003096015.2 (Gammaproteobacteria); 3 of 3 orthologous groups present.

- LipA, Lipoate synthase (COG0320; EC 2.8.1.8): HYN51_RS09465 (WP_108899807.1, 321 aa)
- LipB, Lipoate-protein ligase B (COG0321; EC 2.3.1.181): HYN51_RS09460 (WP_108899806.1, 223 aa)
- LplA, Lipoate-protein ligase A (COG0095; EC 6.3.1.20): HYN51_RS06945 (WP_108899355.1, 338 aa)
